1,4-dihydroxy-2-naphthoate biosynthesis in Pseudonocardia sulfidoxydans NBRC 16205

Class: Quinol/quinone metabolism. Proteins placed by automatic annotation (unreviewed entries).

Sub-pathway: 1,4-dihydroxy-2-naphthoate from chorismate
Step 2 of 7: 2-succinyl-5-enolpyruvyl-6-hydroxy-3-cyclohexene-1-carboxylic-acid synthase (EC 2.2.1.9). Genes: menD (PSU4_10760, A0A511DBE1)
  isochorismate + 2-oxoglutarate + H(+) = 5-enolpyruvoyl-6-hydroxy-2-succinyl-cyclohex-3-ene-1-carboxylate + CO2 [RHEA:25593]
Step 4 of 7: o-succinylbenzoate synthase (EC 4.2.1.113). Genes: menC (PSU4_43280, A0A511DNK1)
  (1R,6R)-6-hydroxy-2-succinyl-cyclohexa-2,4-diene-1-carboxylate = 2-succinylbenzoate + H2O [RHEA:10196]
Step 6 of 7: 1,4-dihydroxy-2-naphthoyl-CoA synthase (EC 4.1.3.36). Genes: menB (PSU4_10850, A0A511DBG1)
  2-succinylbenzoyl-CoA + H(+) = 1,4-dihydroxy-2-naphthoyl-CoA + H2O [RHEA:26562]
